A KEGG organism pathway
Organism: Lactobacillus acetotolerans (Prokaryotes > Bacteria > Bacilli > Lactobacillus)
Projected from a reference pathway through KEGG orthologs, so not all of it need apply to this organism.

## Reactions
- di-trans,poly-cis-Undecaprenyl diphosphate => di-trans,poly-cis-Undecaprenyl phosphate. di-trans,poly-cis-Undecaprenyl diphosphate + H2O <=> di-trans,poly-cis-Undecaprenyl phosphate + Orthophosphate (R05627, EC 3.6.1.27). Catalysed by undecaprenyl-diphosphatase: LBAT_1199; undecaprenyl-diphosphatase: LBAT_0509.
- D-Alanine + (DAG)1 (Glc)2 (GlcNAc)1 (Gro)2 (*)1 (P)2 => (Ala)1 (DAG)1 (Glc)2 (GlcNAc)1 (Gro)2 (*)1 (P)2. ATP + D-Alanine + G13185 <=> AMP + Diphosphate + G13186 (R12812, EC 6.1.1.13). Catalysed by D-alanine--poly(phosphoribitol) ligase subunit 1: LBAT_1564; membrane protein involved in D-alanine export: LBAT_1563; D-alanine transfer protein: LBAT_1561; D-alanine--poly(phosphoribitol) ligase subunit 2: LBAT_1562.
- D-Alanine + (DAG)1 (Gal)2 (Glc)1 (Gro)2 (*)1 (P)2 => (Ala)1 (DAG)1 (Gal)2 (Glc)1 (Gro)2 (*)1 (P)2. ATP + D-Alanine + G13192 <=> AMP + Diphosphate + G13193 (R12904, EC 6.1.1.13). Catalysed by D-alanine--poly(phosphoribitol) ligase subunit 1: LBAT_1564; membrane protein involved in D-alanine export: LBAT_1563; D-alanine transfer protein: LBAT_1561; D-alanine--poly(phosphoribitol) ligase subunit 2: LBAT_1562.
- UDP-N-acetyl-D-glucosamine + di-trans,poly-cis-Undecaprenyl phosphate => N-Acetyl-alpha-D-glucosaminyl-diphospho-ditrans,octacis-undecaprenol. UDP-N-acetyl-D-glucosamine + di-trans,poly-cis-Undecaprenyl phosphate <=> N-Acetyl-alpha-D-glucosaminyl-diphospho-ditrans,octacis-undecaprenol + UMP (R12859, EC 2.7.8.33). Catalysed by UDP-GlcNAc:undecaprenyl-phosphate/decaprenyl-phosphate GlcNAc-1-phosphate transferase: LBAT_1163.
- N-Acetyl-alpha-D-glucosaminyl-diphospho-ditrans,octacis-undecaprenol + UDP-N-acetyl-D-mannosamine => N-Acetyl-beta-D-mannosaminyl-(1->4)-N-acetyl-alpha-D-glucosaminyl-diphospho-ditrans,octacis-undecaprenol. UDP-N-acetyl-D-mannosamine + N-Acetyl-alpha-D-glucosaminyl-diphospho-ditrans,octacis-undecaprenol <=> N-Acetyl-beta-D-mannosaminyl-(1->4)-N-acetyl-alpha-D-glucosaminyl-diphospho-ditrans,octacis-undecaprenol + UDP (R06129, EC 2.4.1.187). Catalysed by N-acetylglucosaminyldiphosphoundecaprenol N-acetyl-beta-D-mannosaminyltransferase: LBAT_1320.
- D-Alanine + alpha-Glycosylated WTA => (Ala)1 (Glc)1 (GlcNAc)1 (Gro)2 (ManNAc)1 (*)1 (P)2 (PP-Und)1. ATP + D-Alanine + alpha-Glycosylated WTA <=> AMP + Diphosphate + G13180 (R12863, EC 6.1.1.13). Catalysed by D-alanine--poly(phosphoribitol) ligase subunit 1: LBAT_1564; membrane protein involved in D-alanine export: LBAT_1563; D-alanine transfer protein: LBAT_1561; D-alanine--poly(phosphoribitol) ligase subunit 2: LBAT_1562.
- D-Alanine + beta-Glycosylated WTA => (Ala)1 (Glc)1 (GlcNAc)1 (Gro)1 (ManNAc)1 (Rib-ol)2 (*)1 (P)3 (PP-Und)1. ATP + D-Alanine + beta-Glycosylated WTA <=> AMP + Diphosphate + G13171 (R12867, EC 6.1.1.13). Catalysed by D-alanine--poly(phosphoribitol) ligase subunit 1: LBAT_1564; membrane protein involved in D-alanine export: LBAT_1563; D-alanine transfer protein: LBAT_1561; D-alanine--poly(phosphoribitol) ligase subunit 2: LBAT_1562.
- D-Alanine + alpha-O-GlcNAcylated WTA => (Ala)1 (GlcNAc)2 (Gro)2 (ManNAc)1 (Rib-ol)1 (*)1 (P)3 (PP-Und)1. ATP + D-Alanine + alpha-O-GlcNAcylated WTA <=> AMP + Diphosphate + G13175 (R12871, EC 6.1.1.13). Catalysed by D-alanine--poly(phosphoribitol) ligase subunit 1: LBAT_1564; membrane protein involved in D-alanine export: LBAT_1563; D-alanine transfer protein: LBAT_1561; D-alanine--poly(phosphoribitol) ligase subunit 2: LBAT_1562.
- D-Alanine + beta-O-GlcNAcylated WTA => (Ala)1 (GlcNAc)2 (Gro)2 (ManNAc)1 (Rib-ol)1 (*)1 (P)3 (PP-Und)1. ATP + D-Alanine + beta-O-GlcNAcylated WTA <=> AMP + Diphosphate + G13177 (R12873, EC 6.1.1.13). Catalysed by D-alanine--poly(phosphoribitol) ligase subunit 1: LBAT_1564; membrane protein involved in D-alanine export: LBAT_1563; D-alanine transfer protein: LBAT_1561; D-alanine--poly(phosphoribitol) ligase subunit 2: LBAT_1562.
- D-Alanine + (GlcNAc)2 (Gro)2 (ManNAc)1 (Rib-ol)1 (*)1 (P)3 (PP-Und)1 => (Ala)1 (GlcNAc)2 (Gro)2 (ManNAc)1 (Rib-ol)1 (*)1 (P)3 (PP-Und)1. ATP + D-Alanine + G13178 <=> AMP + Diphosphate + G13179 (R12875, EC 6.1.1.13). Catalysed by D-alanine--poly(phosphoribitol) ligase subunit 1: LBAT_1564; membrane protein involved in D-alanine export: LBAT_1563; D-alanine transfer protein: LBAT_1561; D-alanine--poly(phosphoribitol) ligase subunit 2: LBAT_1562.
- Phosphatidylglycerol + Glc2-DAG => GroP-Glc2DAG. Phosphatidylglycerol + Glc2-DAG <=> 1,2-Diacyl-sn-glycerol + GroP-Glc2DAG (R12900, EC 2.7.8.20). Catalysed by lipoteichoic acid synthase: LBAT_1074, LBAT_0493.
- Phosphatidylglycerol + GroP-Glc2DAG => Polyglycerolphosphate lipoteichoic acid. n Phosphatidylglycerol + GroP-Glc2DAG <=> n 1,2-Diacyl-sn-glycerol + Polyglycerolphosphate lipoteichoic acid (R12901). Catalysed by lipoteichoic acid synthase: LBAT_1074, LBAT_0493.
- UDP-D-glucose + 1,2-Diacyl-sn-glycerol => alpha-Glc-DAG. UDP-D-glucose + 1,2-Diacyl-sn-glycerol <=> UDP + alpha-Glc-DAG (R12902, EC 2.4.1.337). Catalysed by 1,2-diacylglycerol 3-alpha-glucosyltransferase: LBAT_0490.
- UDP-D-galactose + alpha-Glc-DAG => GalGlc-DAG. UDP-D-galactose + alpha-Glc-DAG <=> UDP + GalGlc-DAG (R12903, EC 2.4.1.-). Catalysed by 1,2-diacylglycerol-3-alpha-glucose alpha-1,2-galactosyltransferase: LBAT_0491.
- Phosphatidylglycerol + GroP-Gal-Glc-DAG => Polyglycerolphosphate lipoteichoic acid. n Phosphatidylglycerol + GroP-Gal-Glc-DAG <=> n 1,2-Diacyl-sn-glycerol + Polyglycerolphosphate lipoteichoic acid (R12813). Catalysed by lipoteichoic acid synthase: LBAT_1074, LBAT_0493.

## Other genes on the map
- LBAT_0022: exopolysaccharide biosynthesis protein [K01005; EC 2.7.8.-]
- LBAT_1428: transcriptional regulator [K01005; EC 2.7.8.-]
- LBAT_0220: transcriptional regulator [K01005; EC 2.7.8.-]

This pathway is Teichoic acid biosynthesis - Lactobacillus acetotolerans.
KEGG pathway lae00552
Class: Metabolism > Glycan biosynthesis and metabolism

Teichoic acids (TAs) are a class of cell surface glycopolymers found in the cell wall of Gram-positive bacteria. They are anionic polymers consisting of glycerol phosphate (GroP) or ribitol phosphate (RboP) repeat units linked by phosphodiester bonds. There are two types of teichoic acids: wall teichoic acid (WTA), which is attached to peptidoglycan by a disaccharide linkage unit, and lipoteichoic acid (LTA), which is attached to the plasma membrane by the Glc-DAG anchor. The repat units of both WTA and LTA may further be modified by glycosyl residues and/or D-alanine esters, generating structural variations.
